EMBL GEMs Actinomyces marimammalium DSM 15383: Cysteine Metabolism
Organism: Actinomyces marimammalium DSM 15383
9 reactions and 8 genes.
The model file names no subsystems; reactions are grouped by the subsystem or pathway that their identifiers have in BiGG, VMH, KEGG or MetaCyc, so a group may be only a fragment of its pathway.

1. Alanyl aminopeptidase (cys-gly), EC 3.4.13.18
   Cys-Gly + H2O => L-Cysteine + Glycine  (cytosol)
   Genes: WP_075361381.1 or WP_075362077.1

2. Cysteine synthase  Thiosulfate, EC 2.5.1.47, 2.5.1.49, 4.2.99.8
   O-Acetyl-L-serine + Reduced thioredoxin + Thiosulfate <=> Acetate + L-Cysteine + H+ + Sulfite + Oxidized thioredoxin  (cytosol)

3. Sulfate adenyltransferase, EC 2.7.7.4
   ATP + GTP + H2O + Sulfate => Adenosine 5'-phosphosulfate + GDP + Phosphate + Diphosphate  (cytosol)
   Genes: WP_075362083.1

4. Adenylyl-sulfate kinase, EC 2.7.1.25
   Adenosine 5'-phosphosulfate + ATP => ADP + H+ + 3'-Phosphoadenylyl sulfate  (cytosol)
   Genes: WP_075361880.1

5. Phosphoadenylyl-sulfate reductase (thioredoxin), EC 1.8.4.8
   3'-Phosphoadenylyl sulfate + Reduced thioredoxin => 2 H+ + Adenosine 3',5'-bisphosphate + Sulfite + Oxidized thioredoxin  (cytosol)
   Genes: WP_075360808.1

6. 3',5'-bisphosphate nucleotidase, EC 3.1.3.7
   H2O + Adenosine 3',5'-bisphosphate => AMP + Phosphate  (cytosol)

7. Serine O-acetyltransferase, EC 2.3.1.30
   Acetyl-CoA + L-Serine <=> O-Acetyl-L-serine + CoA  (cytosol)
   Genes: WP_075361583.1

8. Cysteine synthase, EC 2.5.1.65
   O-Acetyl-L-serine + Hydrogen sulfide => Acetate + L-Cysteine + H+  (cytosol)
   Genes: WP_075361582.1

9. O-acetyl-L-serine sulfhydrylase, EC 2.5.1.47
   O-Acetyl-L-serine + Thiosulfate => Acetate + S-Sulfo-L-cysteine  (cytosol)
   Genes: WP_075361000.1